Clusters of the STRING functional association network
Organism: Henriciella pelagia

Proton-transporting ATP synthase complex, catalytic core F(1): GCA_002088945_01851; GCA_002088945_02690; GCA_002088945_02691; GCA_002088945_02692; GCA_002088945_02693; GCA_002088945_02694
Heme biosynthesis, and Cytochrome c: GCA_002088945_00237; GCA_002088945_00239; GCA_002088945_00242; GCA_002088945_00283; GCA_002088945_01277; GCA_002088945_03066
Mixed, incl. Lipoprotein transport, and Translation elongation factor activity: GCA_002088945_00309; GCA_002088945_00318; GCA_002088945_00320; GCA_002088945_00322; GCA_002088945_00324; GCA_002088945_00325; GCA_002088945_02641
Mixed, incl. Respirasome, and E1-E2 ATPase: GCA_002088945_01413; GCA_002088945_01414; GCA_002088945_01415; GCA_002088945_01416; GCA_002088945_01417; GCA_002088945_01418; GCA_002088945_01419; GCA_002088945_01420; GCA_002088945_01421; GCA_002088945_02291; GCA_002088945_02401
Respiratory chain, and Positive regulation of RNA metabolic process: GCA_002088945_01416; GCA_002088945_01417; GCA_002088945_01418; GCA_002088945_01419; GCA_002088945_01420
Mixed, incl. Proton-conducting membrane transporter, and Cation:cation antiporter activity: GCA_002088945_00803; GCA_002088945_00804; GCA_002088945_00805; GCA_002088945_00806; GCA_002088945_00807; GCA_002088945_00808; GCA_002088945_00809; GCA_002088945_00810; GCA_002088945_00811; GCA_002088945_00812; GCA_002088945_00813
Mixed, incl. Cation:cation antiporter activity, and NADH-Ubiquinone oxidoreductase (complex I), chain 5 N-terminus: GCA_002088945_00806; GCA_002088945_00808; GCA_002088945_00810; GCA_002088945_00811; GCA_002088945_00812; GCA_002088945_00813
Mixed, incl. Prosthetic group metabolic process, and Aldehyde oxidase and xanthine dehydrogenase, a/b hammerhead domain: GCA_002088945_00273; GCA_002088945_03067; GCA_002088945_03068; GCA_002088945_03069; GCA_002088945_03070; GCA_002088945_03071; GCA_002088945_03072; GCA_002088945_03073; GCA_002088945_03074; GCA_002088945_03075; GCA_002088945_03076; GCA_002088945_03077; GCA_002088945_03078; GCA_002088945_03079; GCA_002088945_03080; GCA_002088945_03081; GCA_002088945_03082; GCA_002088945_03083; GCA_002088945_03084
Aldehyde oxidase and xanthine dehydrogenase, a/b hammerhead domain, and Sulfur metabolism: GCA_002088945_03073; GCA_002088945_03074; GCA_002088945_03075; GCA_002088945_03076; GCA_002088945_03077; GCA_002088945_03078; GCA_002088945_03079; GCA_002088945_03080; GCA_002088945_03081; GCA_002088945_03082; GCA_002088945_03083; GCA_002088945_03084
Sulfur metabolism: GCA_002088945_03075; GCA_002088945_03076; GCA_002088945_03077; GCA_002088945_03078; GCA_002088945_03079; GCA_002088945_03080
rRNA-binding, and RNA polymerase: GCA_002088945_00108; GCA_002088945_00109; GCA_002088945_00327; GCA_002088945_00920; GCA_002088945_00930; GCA_002088945_00931; GCA_002088945_00935; GCA_002088945_00938; GCA_002088945_00945; GCA_002088945_02024; GCA_002088945_02025; GCA_002088945_02026; GCA_002088945_02822
Aldehyde oxidase and xanthine dehydrogenase, a/b hammerhead domain, and 2Fe-2S iron-sulfur cluster binding domain: GCA_002088945_03073; GCA_002088945_03081; GCA_002088945_03082; GCA_002088945_03083; GCA_002088945_03084
rRNA-binding: GCA_002088945_00108; GCA_002088945_00109; GCA_002088945_00930; GCA_002088945_00931; GCA_002088945_00935; GCA_002088945_02025; GCA_002088945_02026; GCA_002088945_02822
Prosthetic group metabolic process: GCA_002088945_03067; GCA_002088945_03068; GCA_002088945_03069; GCA_002088945_03070; GCA_002088945_03071; GCA_002088945_03072
Mixed, incl. Prohibitin homologues, and Rhomboid family: GCA_002088945_00247; GCA_002088945_00248; GCA_002088945_00468; GCA_002088945_01278; GCA_002088945_01279; GCA_002088945_01281; GCA_002088945_01282; GCA_002088945_01283; GCA_002088945_01284; GCA_002088945_01285; GCA_002088945_02351; GCA_002088945_02460; GCA_002088945_02580; GCA_002088945_03233
Prohibitin homologues, and Rhomboid family: GCA_002088945_00247; GCA_002088945_00248; GCA_002088945_01282; GCA_002088945_01283; GCA_002088945_02351; GCA_002088945_03233
Mixed, incl. NlpC/P60 family, and Metallochaperone activity: GCA_002088945_01278; GCA_002088945_01279; GCA_002088945_01281; GCA_002088945_01284; GCA_002088945_01285; GCA_002088945_02580
Mixed, incl. Ppx/GppA phosphatase family, and Polyphosphate kinase activity: GCA_002088945_00052; GCA_002088945_00056; GCA_002088945_00160; GCA_002088945_00161; GCA_002088945_00515; GCA_002088945_01562; GCA_002088945_01715; GCA_002088945_03194; GCA_002088945_03204; GCA_002088945_03205
Ppx/GppA phosphatase family, and Polyphosphate kinase activity: GCA_002088945_00052; GCA_002088945_00160; GCA_002088945_00161; GCA_002088945_00515; GCA_002088945_01562
Mixed, incl. Vitamin biosynthetic process, and Pyridine nucleotide metabolic process: GCA_002088945_00093; GCA_002088945_00174; GCA_002088945_00175; GCA_002088945_00277; GCA_002088945_00319; GCA_002088945_00372; GCA_002088945_00401; GCA_002088945_00403; GCA_002088945_00405; GCA_002088945_00406; GCA_002088945_00407; GCA_002088945_00408; GCA_002088945_00409; GCA_002088945_00410; GCA_002088945_00411; GCA_002088945_00412; GCA_002088945_00424; GCA_002088945_00425; GCA_002088945_00426; GCA_002088945_00648; GCA_002088945_00655; GCA_002088945_00899; GCA_002088945_00995; GCA_002088945_01077; GCA_002088945_01081; GCA_002088945_01082; GCA_002088945_01185; GCA_002088945_01509; GCA_002088945_01811; GCA_002088945_01888; GCA_002088945_01889; GCA_002088945_01890; GCA_002088945_01891; GCA_002088945_01892; GCA_002088945_01893; GCA_002088945_01894; GCA_002088945_01951; GCA_002088945_01984; GCA_002088945_01985; GCA_002088945_01986; GCA_002088945_02116; GCA_002088945_02118; GCA_002088945_02119; GCA_002088945_02120; GCA_002088945_02121; GCA_002088945_02122; GCA_002088945_02123; GCA_002088945_02124; GCA_002088945_02125; GCA_002088945_02127; GCA_002088945_02211; GCA_002088945_02353; GCA_002088945_02374; GCA_002088945_02469; GCA_002088945_02485; GCA_002088945_02560; GCA_002088945_02562; GCA_002088945_02563; GCA_002088945_02578; GCA_002088945_03163
Vitamin biosynthetic process, and Pyridine nucleotide metabolic process: GCA_002088945_00174; GCA_002088945_00175; GCA_002088945_00277; GCA_002088945_00372; GCA_002088945_00401; GCA_002088945_00403; GCA_002088945_00405; GCA_002088945_00406; GCA_002088945_00407; GCA_002088945_00408; GCA_002088945_00409; GCA_002088945_00410; GCA_002088945_00411; GCA_002088945_00412; GCA_002088945_00424; GCA_002088945_00425; GCA_002088945_00426; GCA_002088945_00899; GCA_002088945_00995; GCA_002088945_01081; GCA_002088945_01082; GCA_002088945_01185; GCA_002088945_01509; GCA_002088945_01811; GCA_002088945_01888; GCA_002088945_01889; GCA_002088945_01890; GCA_002088945_01891; GCA_002088945_01892; GCA_002088945_01893; GCA_002088945_01894; GCA_002088945_01984; GCA_002088945_01985; GCA_002088945_01986; GCA_002088945_02116; GCA_002088945_02211; GCA_002088945_02353; GCA_002088945_02374; GCA_002088945_02469; GCA_002088945_02485; GCA_002088945_02578; GCA_002088945_03163
Vitamin biosynthetic process, and NusB family: GCA_002088945_00174; GCA_002088945_00175; GCA_002088945_00403; GCA_002088945_00405; GCA_002088945_00406; GCA_002088945_00407; GCA_002088945_00408; GCA_002088945_00409; GCA_002088945_00410; GCA_002088945_00411; GCA_002088945_00412; GCA_002088945_00424; GCA_002088945_00425; GCA_002088945_00426; GCA_002088945_01081; GCA_002088945_01082; GCA_002088945_01811; GCA_002088945_02116; GCA_002088945_02211; GCA_002088945_02353; GCA_002088945_02469; GCA_002088945_02485; GCA_002088945_02578
Biotin metabolic process, and Riboflavin metabolic process: GCA_002088945_00403; GCA_002088945_00405; GCA_002088945_00406; GCA_002088945_00407; GCA_002088945_00408; GCA_002088945_00409; GCA_002088945_00410; GCA_002088945_00411; GCA_002088945_00412; GCA_002088945_00424; GCA_002088945_00425; GCA_002088945_00426; GCA_002088945_01811; GCA_002088945_02485
Riboflavin metabolic process: GCA_002088945_00406; GCA_002088945_00407; GCA_002088945_00408; GCA_002088945_00409; GCA_002088945_02485
Biotin metabolic process: GCA_002088945_00403; GCA_002088945_00424; GCA_002088945_00425; GCA_002088945_00426; GCA_002088945_01811
Thiamine diphosphate metabolic process: GCA_002088945_00174; GCA_002088945_00175; GCA_002088945_02116; GCA_002088945_02211; GCA_002088945_02353; GCA_002088945_02469
Pyridine nucleotide metabolic process, and Alanine dehydrogenase/PNT, C-terminal domain: GCA_002088945_00277; GCA_002088945_00372; GCA_002088945_00401; GCA_002088945_00899; GCA_002088945_00995; GCA_002088945_01185; GCA_002088945_01509; GCA_002088945_01888; GCA_002088945_01889; GCA_002088945_01890; GCA_002088945_01891; GCA_002088945_01892; GCA_002088945_01893; GCA_002088945_01894; GCA_002088945_01984; GCA_002088945_01985; GCA_002088945_01986; GCA_002088945_02374; GCA_002088945_03163
Pyridine nucleotide metabolic process, and Alanine dehydrogenase/PNT, C-terminal domain: GCA_002088945_00277; GCA_002088945_00372; GCA_002088945_00401; GCA_002088945_00899; GCA_002088945_00995; GCA_002088945_01185; GCA_002088945_01509; GCA_002088945_01984; GCA_002088945_01985; GCA_002088945_01986; GCA_002088945_02374; GCA_002088945_03163
Nicotinamide nucleotide metabolic process: GCA_002088945_00277; GCA_002088945_00401; GCA_002088945_01185; GCA_002088945_01509; GCA_002088945_02374
NAD biosynthetic process: GCA_002088945_01889; GCA_002088945_01890; GCA_002088945_01891; GCA_002088945_01892; GCA_002088945_01893
Mixed, incl. Coenzyme A metabolic process, and Pantothenate biosynthesis: GCA_002088945_00093; GCA_002088945_00319; GCA_002088945_00648; GCA_002088945_00655; GCA_002088945_01077; GCA_002088945_01951; GCA_002088945_02118; GCA_002088945_02119; GCA_002088945_02120; GCA_002088945_02121; GCA_002088945_02122; GCA_002088945_02123; GCA_002088945_02124; GCA_002088945_02125; GCA_002088945_02127; GCA_002088945_02560; GCA_002088945_02562; GCA_002088945_02563
Coenzyme A metabolic process, and Pantothenate biosynthesis: GCA_002088945_00093; GCA_002088945_00319; GCA_002088945_00648; GCA_002088945_00655; GCA_002088945_01077; GCA_002088945_01951; GCA_002088945_02119; GCA_002088945_02122; GCA_002088945_02127; GCA_002088945_02560; GCA_002088945_02562; GCA_002088945_02563
Coenzyme A metabolic process: GCA_002088945_00319; GCA_002088945_00648; GCA_002088945_00655; GCA_002088945_02119; GCA_002088945_02122
RNA polymerase, and mRNA binding: GCA_002088945_00327; GCA_002088945_00920; GCA_002088945_00938; GCA_002088945_00945; GCA_002088945_02024
Mostly uncharacterized, incl. ABC1 atypical kinase-like domain: GCA_002088945_02118; GCA_002088945_02120; GCA_002088945_02121; GCA_002088945_02123; GCA_002088945_02124; GCA_002088945_02125
Tetrapyrrole metabolic process, and Nitroreductase family: GCA_002088945_00199; GCA_002088945_00200; GCA_002088945_00496; GCA_002088945_00632; GCA_002088945_00971; GCA_002088945_01010; GCA_002088945_01011; GCA_002088945_01012; GCA_002088945_01013; GCA_002088945_01018; GCA_002088945_01019; GCA_002088945_01020; GCA_002088945_01021; GCA_002088945_01041; GCA_002088945_01065; GCA_002088945_01128; GCA_002088945_01240; GCA_002088945_01261; GCA_002088945_01301; GCA_002088945_01959; GCA_002088945_02369; GCA_002088945_02564; GCA_002088945_02565; GCA_002088945_02713; GCA_002088945_02714; GCA_002088945_02817; GCA_002088945_02861; GCA_002088945_03373; GCA_002088945_03375; GCA_002088945_03376
Tetrapyrrole metabolic process: GCA_002088945_00496; GCA_002088945_00632; GCA_002088945_00971; GCA_002088945_01010; GCA_002088945_01011; GCA_002088945_01012; GCA_002088945_01013; GCA_002088945_01018; GCA_002088945_01019; GCA_002088945_01020; GCA_002088945_01021; GCA_002088945_01128; GCA_002088945_01301; GCA_002088945_01959; GCA_002088945_02369; GCA_002088945_02564; GCA_002088945_02565; GCA_002088945_02713; GCA_002088945_02714
Cobalamin metabolic process: GCA_002088945_00971; GCA_002088945_01010; GCA_002088945_01011; GCA_002088945_01012; GCA_002088945_01013; GCA_002088945_01018; GCA_002088945_01019; GCA_002088945_01020; GCA_002088945_01021; GCA_002088945_02369
Cobalamin biosynthesis: GCA_002088945_01013; GCA_002088945_01018; GCA_002088945_01019; GCA_002088945_01020; GCA_002088945_01021
Porphyrin biosynthesis: GCA_002088945_00496; GCA_002088945_00632; GCA_002088945_01959; GCA_002088945_02713; GCA_002088945_02714
